# Glycine, serine and threonine metabolism - Acinetobacter oleivorans
KEGG pathway acd00260
Organism: Acinetobacter oleivorans (Prokaryotes > Bacteria > other Gammaproteobacteria > Acinetobacter)
The steps and any description are KEGG's general ones. This genome's genes are matched to them by orthology.
Class: Metabolism > Amino acid metabolism

[Threonine biosynthesis, aspartate => homoserine => threonine (module M00018, complete in this genome)]
(1) L-Aspartate => 4-Phospho-L-aspartate. ATP + L-Aspartate <=> ADP + 4-Phospho-L-aspartate (R00480, EC 2.7.2.4). Catalysed by aspartate kinase: AOLE_13565.
(2) 4-Phospho-L-aspartate => L-Aspartate 4-semialdehyde. L-Aspartate 4-semialdehyde + Orthophosphate + NADP+ <=> 4-Phospho-L-aspartate + NADPH + H+ (R02291, EC 1.2.1.11). Catalysed by aspartate-semialdehyde dehydrogenase: AOLE_17290.
(3) L-Aspartate 4-semialdehyde <=> L-Homoserine. L-Homoserine + NAD+ <=> L-Aspartate 4-semialdehyde + NADH + H+ (R01773, EC 1.1.1.3). Catalysed by homoserine dehydrogenase: AOLE_10205, AOLE_18210. Alternatively: L-Homoserine + NADP+ <=> L-Aspartate 4-semialdehyde + NADPH + H+ (R01775, EC 1.1.1.3). Catalysed by homoserine dehydrogenase: AOLE_10205, AOLE_18210.
(4) L-Homoserine => O-Phospho-L-homoserine. ATP + L-Homoserine <=> ADP + O-Phospho-L-homoserine (R01771, EC 2.7.1.39). Catalysed by phosphoserine / homoserine phosphotransferase: thrH (AOLE_03335); homoserine kinase type II: AOLE_01220.
(5) O-Phospho-L-homoserine => L-Threonine. O-Phospho-L-homoserine + H2O <=> L-Threonine + Orthophosphate (R01466, EC 4.2.3.1). Catalysed by threonine synthase: AOLE_18215.

[Serine biosynthesis, glycerate-3P => serine (module M00020, complete in this genome)]
(1) 3-Phospho-D-glycerate <=> 3-Phosphonooxypyruvate. 3-Phospho-D-glycerate + NAD+ <=> 3-Phosphonooxypyruvate + NADH + H+ (R01513, EC 1.1.1.95). Catalysed by D-3-phosphoglycerate dehydrogenase / 2-oxoglutarate reductase: AOLE_01695, AOLE_09035.
(2) 3-Phosphonooxypyruvate <=> O-Phospho-L-serine. O-Phospho-L-serine + 2-Oxoglutarate <=> 3-Phosphonooxypyruvate + L-Glutamate (R04173, EC 2.6.1.52). Catalysed by phosphoserine aminotransferase: AOLE_04240.
(3) O-Phospho-L-serine => L-Serine. O-Phospho-L-serine + H2O <=> L-Serine + Orthophosphate (R00582, EC 3.1.3.3). Catalysed by phosphoserine phosphatase: AOLE_00450; phosphoserine / homoserine phosphotransferase: thrH.

[Betaine biosynthesis, choline => betaine (module M00555, complete in this genome)]
(1) Choline => Betaine aldehyde. Choline + Acceptor <=> Betaine aldehyde + Reduced acceptor (R01025, EC 1.1.99.1). Catalysed by choline dehydrogenase: AOLE_14725.
(2) Betaine aldehyde => Betaine. Betaine aldehyde + NAD+ + H2O <=> Betaine + NADH + 2 H+ (R02565, EC 1.2.1.8). Catalysed by betaine-aldehyde dehydrogenase: AOLE_14720, AOLE_13900. Alternatively: Betaine aldehyde + NADP+ + H2O <=> Betaine + NADPH + 2 H+ (R02566, EC 1.2.1.8). Catalysed by betaine-aldehyde dehydrogenase: AOLE_14720, AOLE_13900.

[Further reactions]
- L-Aspartate 4-semialdehyde => L-2,4-Diaminobutanoate. L-Glutamate + L-Aspartate 4-semialdehyde <=> 2-Oxoglutarate + L-2,4-Diaminobutanoate (R06977, EC 2.6.1.76). Catalysed by diaminobutyrate-2-oxoglutarate transaminase: AOLE_04880.
- Glycine <=> L-Serine. 5,10-Methylenetetrahydrofolate + Glycine + H2O <=> Tetrahydrofolate + L-Serine (R00945, EC 2.1.2.1). Catalysed by glycine hydroxymethyltransferase: glyA (AOLE_05490).
- L-Serine => Pyruvate. L-Serine <=> Pyruvate + Ammonia (R00220, EC 4.3.1.17, 4.3.1.19). Catalysed by L-serine dehydratase: AOLE_12065; threonine dehydratase: AOLE_03245, AOLE_08245.
- Dihydrolipoylprotein => Lipoylprotein. Dihydrolipoylprotein + NAD+ <=> Lipoylprotein + NADH + H+ (R03815, EC 1.8.1.4). Catalysed by dihydrolipoyl dehydrogenase: AOLE_03725, AOLE_02565, AOLE_10245.
- L-2,4-Diaminobutanoate => 1,3-Diaminopropane. L-2,4-Diaminobutanoate <=> 1,3-Diaminopropane + CO2 (R07650, EC 4.1.1.86). Catalysed by L-2,4-diaminobutyrate decarboxylase: AOLE_04885.
- Aminoacetone => Methylglyoxal. Aminoacetone + H2O + Oxygen <=> Methylglyoxal + Ammonia + Hydrogen peroxide (R02529, EC 1.4.3.21). Catalysed by primary-amine oxidase: tynA (AOLE_08570).
- L-Allothreonine => L-2-Amino-3-oxobutanoic acid. L-Allothreonine + NADP+ <=> L-2-Amino-3-oxobutanoic acid + NADPH + H+ (R10851, EC 1.1.1.381). Catalysed by 3-hydroxy acid dehydrogenase / malonic semialdehyde reductase: AOLE_04595.
- L-Threonine => 2-Oxobutanoate. L-Threonine <=> 2-Oxobutanoate + Ammonia (R00996, EC 4.3.1.19). Catalysed by threonine dehydratase: AOLE_03245, AOLE_08245.
- L-Serine <=> D-Serine (R00589, EC 5.1.1.10). Catalysed by amino-acid racemase: AOLE_06085.
- D-Serine <=> Pyruvate. D-Serine <=> Pyruvate + Ammonia (R00221, EC 4.3.1.18). Catalysed by D-serine dehydratase: AOLE_14470.
- L-Serine => Phosphatidylserine. CDP-diacylglycerol + L-Serine <=> CMP + Phosphatidylserine (R01800, EC 2.7.8.8). Catalysed by CDP-diacylglycerol---serine O-phosphatidyltransferase: AOLE_02390.
- L-Serine => L-Tryptophan. L-Serine + Indoleglycerol phosphate <=> L-Tryptophan + D-Glyceraldehyde 3-phosphate + H2O (R02722, EC 4.2.1.20). Catalysed by tryptophan synthase alpha chain: trpA (AOLE_02885); tryptophan synthase beta chain: AOLE_02860, AOLE_10300.
- D-Glycerate <=> Hydroxypyruvate. D-Glycerate + NAD+ <=> Hydroxypyruvate + NADH + H+ (R01388, EC 1.1.1.81). Catalysed by glyoxylate/hydroxypyruvate/2-ketogluconate reductase: AOLE_05810.
- D-Glycerate <=> Hydroxypyruvate. D-Glycerate + NADP+ <=> Hydroxypyruvate + NADPH + H+ (R01392, EC 1.1.1.79, 1.1.1.81). Catalysed by glyoxylate/hydroxypyruvate/2-ketogluconate reductase: AOLE_05810.
- D-Glycerate => 2-Phospho-D-glycerate. D-Glycerate + ATP <=> 2-Phospho-D-glycerate + ADP (R08572, EC 2.7.1.165). Catalysed by glycerate 2-kinase: AOLE_04090.
- 2-Phospho-D-glycerate <=> 3-Phospho-D-glycerate (R01518, EC 5.4.2.12). Catalysed by 2,3-bisphosphoglycerate-independent phosphoglycerate mutase: AOLE_18245.

[Other genes on the map]
- AOLE_10985: glycine cleavage system protein H [K02437]

[Modules complete in this genome]
- Serine biosynthesis, glycerate-3P => serine (M00020)
- Threonine biosynthesis, aspartate => homoserine => threonine (M00018)
- Betaine biosynthesis, choline => betaine (M00555)
